A KEGG organism pathway
Organism: Chanodichthys erythropterus (predatory carp) (Eukaryotes > Animals > Fishes > Cypriniformes)
Projected from a reference pathway through KEGG orthologs, so not all of it need apply to this organism.

Genes
- dctn1b (137020458): dynactin 1 [K04648]
- dctn1a (137030531): dynactin 1 [K04648]
- actb2 (137017775): (RefSeq) actin, cytoplasmic 2 [K05692]
- actb1 (137032175): (RefSeq) actin, cytoplasmic 1 [K05692]
- myl1 (137035395): myosin light chain 1 [K05738]
- tnnc1a (137008860): troponin C type 1a (slow) [K05865]
- tnnc1b (137009009): troponin C type 1b (slow) [K05865]
- 137009146: tubulin alpha-1A chain [K07374]
- 137009156: tubulin alpha-1B chain-like isoform X1 [K07374]
- 137009846: tubulin alpha-1C chain [K07374]
- tuba8l4 (137010625): (RefSeq) tubulin, alpha 8 like 4 [K07374]
- 137010866: tubulin alpha-1A chain-like [K07374]
- 137020765: tubulin alpha-1B chain-like [K07374]
- 137020766: tubulin alpha-1B chain-like [K07374]
- 137021766: tubulin alpha-1A chain-like [K07374]
- 137021767: tubulin alpha-1B chain [K07374]
- tuba5 (137027102): (RefSeq) tubulin alpha 5 [K07374]
- tuba7l (137028552): (RefSeq) tubulin, alpha 7 like [K07374]
- tuba8l2 (137032137): (RefSeq) tubulin, alpha 8 like 2 [K07374]
- tuba8l3 (137035832): (RefSeq) tubulin, alpha 8 like 3 [K07374]
- 137036253: tubulin alpha-1D chain-like [K07374]
- tubb2 (137002560): (RefSeq) tubulin beta-2A chain [K07375]
- tubb1 (137010823): (RefSeq) tubulin beta-1 chain [K07375]
- tubb6 (137013872): (RefSeq) tubulin, beta 6 class V [K07375]
- tubb4bl (137017304): (RefSeq) tubulin beta-4B chain [K07375]
- tubb4bb (137018637): (RefSeq) tubulin beta-4b chain [K07375]
- tubb2b (137027372): (RefSeq) tubulin beta-2b chain isoform X1 [K07375]
- zgc:65894 (137031659): (RefSeq) tubulin beta-4B chain [K07375]
- tubb5 (137032406): (RefSeq) tubulin beta-5 chain isoform X1 [K07375]
- tubb4ba (137033606): (RefSeq) beta-tubulin family protein isoform X1 [K07375]
- myo3a (137013871): myosin III [K08834; EC 2.7.11.1]
- myo3b (137035899): myosin III [K08834; EC 2.7.11.1]
- myl2b (137026229): myosin, light chain 2b, regulatory, cardiac, slow [K10351]
- myl2a (137033712): myosin regulatory light chain 2a [K10351]
- myh11a (137011308): myosin-11a isoform X1 [K10352]
- myh10 (137011469): myosin-10 isoform X1 [K10352]
- myh9a (137011597): myosin-9a isoform X1 [K10352]
- 137017171: myosin-9-like isoform X1 [K10352]
- myo1g (137002256): (RefSeq) unconventional myosin-Ig [K10356]
- myo1cb (137004100): (RefSeq) myosin Ic, paralog b isoform X1 [K10356]
- myo1d (137007516): (RefSeq) unconventional myosin-Id isoform X1 [K10356]
- myo1f (137026993): (RefSeq) unconventional myosin-If isoform X1 [K10356]
- myo1ea (137029829): (RefSeq) unconventional myosin-Ie isoform X1 [K10356]
- myo1eb (137032967): (RefSeq) myosin IEb [K10356]
- myo1ha (137033646): (RefSeq) LOW QUALITY PROTEIN: unconventional myosin-Ih [K10356]
- myo1ca (137033801): (RefSeq) unconventional myosin-Ic isoform X1 [K10356]
- myo1hb (137034200): (RefSeq) unconventional myosin-Ih isoform X1 [K10356]
- myo1b (137035356): (RefSeq) unconventional myosin-Ib isoform X1 [K10356]
- myo5b (137012463): (RefSeq) unconventional myosin-Vb isoform X1 [K10357]
- myo5c (137014702): (RefSeq) unconventional myosin-Vc isoform X1 [K10357]
- myo5ab (137015607): (RefSeq) unconventional myosin-Va isoform X1 [K10357]
- myo5aa (137023136): (RefSeq) unconventional myosin-Va [K10357]
- si:dkey-110c1.10 (137027741): (RefSeq) unconventional myosin-Va isoform X1 [K10357]
- myo6b (137006176): (RefSeq) myosin VIb isoform X1 [K10358]
- myo6a (137018829): (RefSeq) myosin VIa isoform X1 [K10358]
- myo7ab (137012031): myosin VIIa [K10359]
- myo7aa (137023178): myosin VIIa [K10359]
- myo9b (137003905): myosin IX [K10360]
- myo9bl (137028021): myosin IX [K10360]
- myo9aa (137030110): myosin IX [K10360]
- myo15b (137008324): (RefSeq) unconventional myosin-XVB [K10361]
- myo15aa (137017761): (RefSeq) unconventional myosin-XV isoform X1 [K10361]
- myo15ab (137031641): (RefSeq) LOW QUALITY PROTEIN: unconventional myosin-XV [K10361]
- myo18ab (137004524): myosin XVIII [K10362]
- 137028559: myosin XVIII [K10362]
- myo18aa (137028634): myosin XVIII [K10362]
- capza1a (137010808): (RefSeq) F-actin-capping protein subunit alpha-1a [K10364]
- capza1b (137027110): (RefSeq) F-actin-capping protein subunit alpha-1b isoform X1 [K10364]
- capzb (137028416): (RefSeq) F-actin-capping protein subunit beta isoform X1 [K10365]
- tnni1a (137009033): troponin I, slow skeletal muscle [K10371]
- tnni1b (137010996): troponin I, slow skeletal muscle [K10371]
- 137015457: troponin I, slow skeletal muscle [K10371]
- 137015458: troponin I, slow skeletal muscle [K10371]
- tnni4b.1 (137015460): troponin I, slow skeletal muscle [K10371]
- tnni1c (137023205): troponin I, slow skeletal muscle [K10371]
- tnni1d (137023977): troponin I, slow skeletal muscle [K10371]
- tnni4a (137024437): troponin I, slow skeletal muscle [K10371]
- tnnt1 (137017591): troponin T, slow skeletal muscle [K10372]
- tpm3 (137001994): tropomyosin alpha-3 chain isoform X1 [K10373]
- tpm1 (137014705): tropomyosin alpha-1 chain isoform X1 [K10373]
- tpma (137029846): tropomyosin alpha-1 chain isoform X1 [K10373]
- tpm2 (137028947): tropomyosin beta chain isoform X1 [K10374]
- tpm4b (137002847): tropomyosin 4b isoform X1 [K10375]
- tpm4a (137027681): tropomyosin 4a isoform X1 [K10375]
- tubg1 (137012156): tubulin gamma [K10389]
- tubd1 (137004652): tubulin delta [K10390]
- tube1 (137019345): tubulin epsilon [K10391]
- kif1ab (137003725): kinesin family member 1 [K10392]
- si:ch73-375g18.1 (137008903): kinesin family member 1 [K10392]
- kif1b (137009430): kinesin family member 1 [K10392]
- kif1aa (137010676): kinesin family member 1 [K10392]
- kif1ca (137034069): kinesin family member 1 [K10392]
- kif2c (137002857): kinesin family member 2/24 [K10393]
- kif2a (137026901): kinesin family member 2/24 [K10393]
- 137028523: kinesin family member 2/24 [K10393]
- kif3a (137004983): kinesin family member 3A [K10394]
- kif4 (137012658): kinesin family member 4 [K10395]
- kif5ba (137002664): (RefSeq) kinesin-1 heavy chain isoform X1 [K10396; EC 5.6.1.3]
- kif5bb (137007373): (RefSeq) kinesin-1 heavy chain isoform X1 [K10396; EC 5.6.1.3]
- kif5ab (137010571): (RefSeq) kinesin heavy chain [K10396; EC 5.6.1.3]
- kif5aa (137035514): (RefSeq) kinesin family member 5Aa [K10396; EC 5.6.1.3]
- kif5c (137036234): (RefSeq) kinesin heavy chain [K10396; EC 5.6.1.3]
- kif6 (137006249): kinesin family member 6/9 [K10397]
- kif9 (137031274): kinesin family member 6/9 [K10397]
- kif11 (137006179): kinesin family member 11 [K10398]
- kif15 (137014734): kinesin family member 15 [K10400]
- kif18a (137030458): kinesin family member 18A [K10401]
- kif20ba (137006527): kinesin family member 20 [K10402]
- kif20bb (137007653): kinesin family member 20 [K10402]
- kif20a (137012540): kinesin family member 20 [K10402]
- zgc:56231 (137030129): kinesin family member 20 [K10402]
- kif22 (137007720): kinesin family member 22 [K10403]
- kif26ab (137006203): kinesin family member 26 [K10404]
- kif26ba (137006952): kinesin family member 26 [K10404]
- kif26aa (137018398): kinesin family member 26 [K10404]
- kif26bb (137018469): kinesin family member 26 [K10404]
- kifc1 (137037606): kinesin family member C1 (minus-end-directed kinesin ATPase) [K10405; EC 5.6.1.4]
- kifc3 (137023074): kinesin family member C2/C3 [K10406]
- si:ch211-257p13.3 (137031471): kinesin family member C2/C3 [K10406]
- klc3 (137004522): kinesin light chain [K10407]
- 137017210: kinesin light chain [K10407]
- 137017211: kinesin light chain [K10407]
- klc1b (137020333): kinesin light chain [K10407]
- klc1a (137020412): kinesin light chain [K10407]
- klc4 (137027618): kinesin light chain [K10407]
- klc2 (137029969): kinesin light chain [K10407]
- dnah12 (137008718): dynein axonemal heavy chain [K10408]
- dnah9l (137010677): dynein axonemal heavy chain [K10408]
- 137013487: dynein axonemal heavy chain [K10408]
- dnah3 (137014029): dynein axonemal heavy chain [K10408]
- dnah1 (137021012): dynein axonemal heavy chain [K10408]
- dnah5 (137024685): dynein axonemal heavy chain [K10408]
- si:dkey-233k19.3 (137025197): dynein axonemal heavy chain [K10408]
- dnah2 (137030258): dynein axonemal heavy chain [K10408]
- dnah6 (137031552): dynein axonemal heavy chain [K10408]
- dnah10 (137033710): dynein axonemal heavy chain [K10408]
- dnah7 (137035570): dynein axonemal heavy chain [K10408]
- dnal1 (137006553): dynein axonemal light chain 1 [K10411]
- dnal4a (137017394): dynein axonemal light chain 4 [K10412]
- dnal4b (137029194): dynein axonemal light chain 4 [K10412]
- dync1h1 (137006208): (RefSeq) cytoplasmic dynein 1 heavy chain 1 isoform X1 [K10413]
- dync2h1 (137004612): dynein cytoplasmic 2 heavy chain [K10414]
- dync1i2b (137011700): dynein cytoplasmic 1 intermediate chain [K10415]
- dync1i1b (137035527): dynein cytoplasmic 1 intermediate chain [K10415]
- dync1i2a (137035687): dynein cytoplasmic 1 intermediate chain [K10415]
- dync1i1a (137037349): dynein cytoplasmic 1 intermediate chain [K10415]
- dync2li1 (137020468): dynein cytoplasmic 2 light intermediate chain [K10417]
- dynll2a (137004670): dynein, light chain, LC8-type 2a [K10418]
- dynll2b (137013075): dynein, light chain, LC8-type 2b [K10418]
- 137026198: dynein light chain 2, cytoplasmic-like [K10418]
- dynlrb2 (137014490): dynein light chain roadblock-type [K10419]
- dynlrb1 (137021060): dynein light chain roadblock-type [K10419]
- 137006793: dynein light chain Tctex-type 1/3 [K10420]
- dynlt3 (137021500): dynein light chain Tctex-type 1/3 [K10420]
- dynlt1b (137023740): dynein light chain Tctex-type 1/3 [K10420]
- dctn2 (137010682): dynactin 2 [K10424]
- dctn3 (137024445): dynactin 3 [K10425]
- dctn4 (137022697): dynactin 4 [K10426]
- dctn5 (137012263): dynactin 5 [K10427]
- dctn6 (137030150): dynactin 6 [K10428]
- dnai2a (137007347): dynein axonemal intermediate chain 2 [K11143]
- dnai2b (137007827): dynein axonemal intermediate chain 2 [K11143]
- cenpe (137031741): centromeric protein E [K11498]
- tnnc2.2 (137008954): troponin C, skeletal muscle [K12042]
- tnnc2.1 (137009054): troponin C, skeletal muscle [K12042]
- 137014609: troponin I, fast skeletal muscle [K12043]
- tnni2a.1 (137014618): troponin I, fast skeletal muscle [K12043]
- 137014660: troponin I, fast skeletal muscle [K12043]
- tnni2a.2 (137014675): troponin I, fast skeletal muscle [K12043]
- tnni2b.1 (137030375): troponin I, fast skeletal muscle [K12043]
- 137030376: troponin I, fast skeletal muscle [K12043]
- tnnt2a (137008858): troponin T type 2a (cardiac) [K12045]
- tnnt2b (137010569): troponin T, cardiac muscle isoforms [K12045]
- tnnt2d (137014784): troponin T2d, cardiac [K12045]
- tnnt2e (137024287): troponin T2e, cardiac isoform X1 [K12045]
- tnnt2c (137024358): troponin T2c, cardiac isoform X1 [K12045]
- tnnt3a (137014620): troponin T, fast skeletal muscle [K12046]
- tnnt3b (137030721): troponin T, fast skeletal muscle [K12046]
- acta2 (137007775): actin, aortic smooth muscle isoform X1 [K12313]
- actc1b (137006149): actin, alpha cardiac muscle 1b [K12314]
- acte1 (137015190): beta-actin-like protein 2 [K12314]
- actc1a (137019011): actin, alpha cardiac muscle 1a [K12314]
- actc2 (137019361): actin, alpha, cardiac muscle 2 [K12314]
- acta1b (137020530): actin alpha 1, skeletal muscle b [K12314]
- acta1a (137032994): actin alpha 1, skeletal muscle a [K12314]
- myo10 (137003134): myosin X [K12559]
- myo10l1 (137011218): myosin X [K12559]
- myo10l3 (137035693): myosin X [K12559]
- zgc:163073 (137007441): myosin light chain 4 isoform X1 [K12750]
- myl4 (137010696): myosin light chain 4 [K12750]
- cmlc1 (137033721): cardiac myosin light chain-1 [K12750]
- zgc:153867 (137008864): myosin light polypeptide 6 isoform X1 [K12751]
- myl6 (137010674): myosin light polypeptide 6 isoform X1 [K12751]
- myl7 (137026558): myosin regulatory light chain 7 [K12754]
- myl9a (137008899): myosin regulatory light polypeptide 9 [K12755]
- myl9b (137010684): myosin regulatory light polypeptide 9b [K12755]
- myl10 (137029604): myosin regulatory light chain 10 [K12756]
- myl12.2 (137002421): (RefSeq) myosin, light chain 12, genome duplicate 2 [K12757]
- myl12.1 (137030031): (RefSeq) myosin, light chain 12, genome duplicate 1 [K12757]
- mylpfb (137007399): (RefSeq) myosin regulatory light chain 2, skeletal muscle [K12758]
- mylpfa (137017630): (RefSeq) myosin regulatory light chain 2, skeletal muscle [K12758]
- stard9 (137006815): StAR-related lipid transfer protein 9 [K16491]
- hook3 (137033543): protein HOOK3 [K16536]
- actr1b (137028577): (RefSeq) actin related protein 1B [K16575]
- actr10 (137018659): actin-related protein 10 [K16576]
- si:ch211-235m3.5 (137004388): BICD family-like cargo adapter [K16756]
- bicdl1 (137026810): BICD family-like cargo adapter [K16756]
- bicdl2 (137034243): BICD family-like cargo adapter [K16756]
- kif23 (137022827): kinesin family member 23 [K17387]
- myo16 (137036303): myosin XVI [K17481]
- 137013439: myosin heavy chain 6/7 [K17751]
- 137013441: myosin heavy chain 6/7 [K17751]
- 137013442: myosin heavy chain 6/7 [K17751]
- 137013443: myosin heavy chain 6/7 [K17751]
- 137013444: myosin heavy chain 6/7 [K17751]
- 137013661: myosin heavy chain 6/7 [K17751]
- 137013662: myosin heavy chain 6/7 [K17751]
- myh6 (137019266): myosin-6 [K17751]
- kif13ba (137007041): kinesin family member 13 [K17914]
- kif13bb (137019220): kinesin family member 13 [K17914]
- kif13a (137037361): kinesin family member 13 [K17914]
- kif14 (137029173): kinesin family member 14 [K17915]
- kif16bb (137020698): kinesin family member 16B [K17916]
- kif16ba (137031592): kinesin family member 16B [K17916]
- kif25 (137018436): kinesin family member 25 [K18627]
- kif7 (137030216): kinesin family member 7 [K18806]
- kif3b (137009494): kinesin family member 3B [K20196]
- kif3cb (137006758): kinesin family member 3C [K20197]
- 137018600: kinesin family member 3C [K20197]
- kif17 (137020982): kinesin family member 17 [K20198]
- myo7bb (137003906): myosin VIIb [K21868]
- myo7ba (137011633): myosin VIIb [K21868]
- 137024617: kinesin-like protein KIF21A isoform X1 [K24185]
- myh7bb (137009470): myosin-7 isoform X1 [K24220]
- 137010845: myosin heavy chain, fast skeletal muscle-like [K24220]
- 137028441: myosin heavy chain, fast skeletal muscle-like isoform X1 [K24220]
- 137028444: myosin heavy chain, fast skeletal muscle-like [K24220]
- 137028445: myosin heavy chain, fast skeletal muscle-like [K24220]
- 137035039: myosin heavy chain, fast skeletal muscle-like [K24220]
- 137035042: myosin heavy chain, fast skeletal muscle-like [K24220]
- 137035084: myosin heavy chain, fast skeletal muscle-like [K24220]
- dnai3 (137009127): dynein axonemal intermediate chain 3 [K24722]
- dnai4 (137011608): dynein axonemal intermediate chain 4 [K24723]
- kifap3b (137002355): kinesin-associated protein 3 [K25388]
- kifap3a (137019079): kinesin-associated protein 3 [K25388]
- 137002447: dynein light chain Tctex-type 4 [K25420]
- dynlt5 (137003605): dynein light chain Tctex-type 5 [K25421]
- 137033768: unconventional myosin-XIX isoform X1 [K25838]
- kif19 (137007867): kinesin family member 19 [K26157]
- si:dkey-26i13.8 (137032169): kinesin family member 19 [K26157]

This pathway is Motor proteins - Chanodichthys erythropterus (predatory carp).
KEGG pathway cery04814
Class: Cellular Processes > Cell motility
